Pathway: Sulfur metabolism - Saccharothrix espanaensis
KEGG pathway sesp00920
Organism: Saccharothrix espanaensis (Prokaryotes > Bacteria > Actinomycetota > Saccharothrix)
The steps and any description are KEGG's general ones. This genome's genes are matched to them by orthology.
Class: Metabolism > Energy metabolism

Sulfur is an essential element for life and the metabolism of organic sulfur compounds plays an important role in the global sulfur cycle. Sulfur occurs in various oxidation states ranging from +6 in sulfate to -2 in sulfide (H2S). Sulfate reduction can occur in both an energy consuming assimilatory pathway and an energy producing dissimilatory pathway. The assimilatory pathway, which is found in a wide range of organisms, produces reduced sulfur compounds for the biosynthesis of S-containing amino acids and does not lead to direct excretion of sulfide. In the dissimilatory pathway, which is restricted to obligatory anaerobic bacterial and archaeal lineages, sulfate (or sulfur) is the terminal electron acceptor of the respiratory chain producing large quantities of inorganic sulfide. Both pathways start from the activation of sulfate by reaction with ATP to form adenylyl sulfate (APS). In the assimilatory pathway APS is converted to 3'-phosphoadenylyl sulfate (PAPS) and then reduced to sulfite, and sulfite is further reduced to sulfide by the assimilatory sulfite reductase. In the dissimilatory pathway APS is directly reduced to sulfite, and sulfite is further reduced to sulfide by the dissimilatory sulfite reductase. The capacity for oxidation of sulfur is quite widespread among bacteria and archaea, comprising phototrophs and chemolithoautotrophs. The SOX (sulfur-oxidation) system is a well-known sulfur oxidation pathway and is found in both photosynthetic and non-photosynthetic sulfur-oxidizing bacteria. Green sulfur bacteria and purple sulfur bacteria carry out anoxygenic photosynthesis with reduced sulfur compounds such as sulfide and elemental sulfur, as well as thiosulfate (in some species with the SOX system), as the electron donor for photoautotrophic growth. In some chemolithoautotrophic sulfur oxidizers (such as Thiobacillus denitrificans), it has been suggested that dissimilatory sulfur reduction enzymes operate in the reverse direction, forming a sulfur oxidation pathway from sulfite to APS and then to sulfate.

## Assimilatory sulfate reduction, sulfate => H2S (module M00176, complete in this genome)
1. Sulfate <=> Adenylyl sulfate. ATP + Sulfate <=> Diphosphate + Adenylyl sulfate (R00529, EC 2.7.7.4). Catalysed by bifunctional enzyme CysN/CysC: BN6_56640; sulfate adenylyltransferase subunit 1: cysNC (BN6_14800); sulfate adenylyltransferase subunit 2: mmcV (BN6_14810), BN6_56650.
2. Adenylyl sulfate => 3'-Phosphoadenylyl sulfate. ATP + Adenylyl sulfate <=> ADP + 3'-Phosphoadenylyl sulfate (R00509, EC 2.7.1.25). Catalysed by adenylylsulfate kinase: sam35 (BN6_58960); bifunctional enzyme CysN/CysC: BN6_56640.
3. 3'-Phosphoadenylyl sulfate => Sulfite. Thioredoxin + 3'-Phosphoadenylyl sulfate <=> Thioredoxin disulfide + Sulfite + Adenosine 3',5'-bisphosphate (R02021, EC 1.8.4.8). Catalysed by phosphoadenosine phosphosulfate reductase: cysH (BN6_14820).
4. Sulfite <=> Hydrogen sulfide. Hydrogen sulfide + 6 Oxidized ferredoxin + 3 H2O <=> Sulfite + 6 Reduced ferredoxin + 6 H+ (R00859, EC 1.8.7.1). Catalysed by sulfite reductase (ferredoxin): cysI (BN6_14830).

## Further reactions
O-Acetyl-L-serine + Hydrogen sulfide => L-Cysteine. O-Acetyl-L-serine + Hydrogen sulfide <=> L-Cysteine + Acetate (R00897, EC 2.5.1.47). Catalysed by cysteine synthase: BN6_80570, cysK (BN6_45270), BN6_40770, BN6_39490.
Thiosulfate => Tetrathionate. 2 Thiosulfate + Decylubiquinone <=> Tetrathionate + Decylubiquinol (R07177, EC 1.8.5.2). Catalysed by thiosulfate dehydrogenase (quinone) large subunit: BN6_56160.
3'-Phosphoadenylyl sulfate => Adenylyl sulfate. 3'-Phosphoadenylyl sulfate + H2O <=> Adenylyl sulfate + Orthophosphate (R00508, EC 3.1.3.7). Catalysed by bifunctional oligoribonuclease and PAP phosphatase NrnA: BN6_69790.
O-Succinyl-L-homoserine + Hydrogen sulfide => Succinate + L-Homocysteine. O-Succinyl-L-homoserine + Hydrogen sulfide <=> L-Homocysteine + Succinate (R01288, EC 2.5.1.48). Catalysed by cystathionine gamma-synthase: metB (BN6_07770).
Hydrogen sulfide => Polysulfide. n Hydrogen sulfide + n Quinone <=> Polysulfide + n Hydroquinone (R10152, EC 1.8.5.4). Catalysed by sulfide:quinone oxidoreductase: BN6_26530.
Thiosulfate => Sulfite. Thiosulfate + Cyanide ion <=> Sulfite + Thiocyanate (R01931, EC 2.8.1.1). Catalysed by thiosulfate/3-mercaptopyruvate sulfurtransferase: BN6_17390, cysA3 (BN6_82020).
L-Homoserine => O-Succinyl-L-homoserine. Succinyl-CoA + L-Homoserine <=> CoA + O-Succinyl-L-homoserine (R01777, EC 2.3.1.46). Catalysed by homoserine O-acetyltransferase/O-succinyltransferase: metX (BN6_75090), BN6_45280, BN6_23200.
Taurine => Sulfite. Taurine + 2-Oxoglutarate + Oxygen <=> Sulfite + Aminoacetaldehyde + Succinate + CO2 (R05320, EC 1.14.11.17). Catalysed by taurine dioxygenase: tauD (BN6_40040).
Alkanesulfonate => Sulfite. Alkanesulfonate + Reduced FMN + Oxygen <=> Aldehyde + FMN + Sulfite + H2O (R07210, EC 1.14.14.5). Catalysed by FMN reductase: BN6_02620, BN6_09670, BN6_74700, BN6_33060; alkanesulfonate monooxygenase: ssuD (BN6_82890), BN6_74760, BN6_43910, BN6_43920.
Dimethyl sulfone => Methanesulfonic acid. Dimethyl sulfone + 2 Reduced FMN + 2 Oxygen <=> Methanesulfonic acid + Formaldehyde + 2 FMN + 2 H2O (R10203, EC 1.14.14.35). Catalysed by dimethylsulfone monooxygenase: BN6_35100.
Methanesulfonic acid => Sulfite. Methanesulfonic acid + Reduced FMN + Oxygen <=> FMN + Sulfite + H2O + Formaldehyde (R10206, EC 1.14.14.34, 1.14.14.5). Catalysed by FMN reductase: BN6_02620, BN6_09670, BN6_74700, BN6_33060; alkanesulfonate monooxygenase: ssuD, BN6_74760, BN6_43910, BN6_43920.

## Other genes on the map
tauA (BN6_40060): putative ABC-type taurine transporter,substrate-binding lipoprotein [K15551]
tauC (BN6_40070): putative ABC-type taurine transporter, permease subunit [K15552]
tauB (BN6_40050): putative ABC-type taurine transporter, ATPase subunit [K10831; EC 7.6.2.7]
BN6_82900: hypothetical protein [K15553]
BN6_43870: ABC-type aliphatic sulfonates transporter,substrate-binding lipoprotein [K15553]
BN6_43940: hypothetical protein [K15553]
BN6_14790: ABC-type aliphatic sulfonates transporter,substrate-binding lipoprotein [K15553]
BN6_03930: ABC-type transporter, substrate-binding lipoprotein [K15553]
ssuC3 (BN6_82920): ABC-type aliphatic sulfonates transporter,permease subunit [K15554]
ssuC1 (BN6_43880): ABC-type aliphatic sulfonates transporter,permease subunit [K15554]
BN6_14770: ABC-type aliphatic sulfonates transporter,permease subunit [K15554]
BN6_03940: ABC-type transporter, permease subunit [K15554]
ssuB3 (BN6_43890): ABC-type aliphatic sulfonates transporter,ATPase subunit [K15555; EC 7.6.2.14]
ssuB (BN6_82910): ABC-type aliphatic sulfonates transporter,ATPase subunit [K15555; EC 7.6.2.14]
BN6_03950: ABC-type transporter, ATPase subunit [K15555; EC 7.6.2.14]
BN6_14780: ABC-type aliphatic sulfonates transporter,ATPase subunit [K15555; EC 7.6.2.14]

## Modules complete in this genome
Assimilatory sulfate reduction, sulfate => H2S (M00176)
